Organism: Micrococcus cohnii. Proteins placed by automatic annotation (unreviewed entries).

Sub-pathway: menaquinol from 1,4-dihydroxy-2-naphthoate
Step 1 of 2: 1,4-dihydroxy-2-naphthoate polyprenyltransferase (EC 2.5.1.74). Genes: menA (HDA30_001314, A0A7W7GPF9)
  an all-trans-polyprenyl diphosphate + 1,4-dihydroxy-2-naphthoate + H(+) = a 2-demethylmenaquinol + CO2 + diphosphate [RHEA:26478]
Step 2 of 2: demethylmenaquinone methyltransferase (EC 2.1.1.163). Genes: menG (HDA30_001621, A0A7W7M415)
  a 2-demethylmenaquinol + S-adenosyl-L-methionine = a menaquinol + S-adenosyl-L-homocysteine + H(+) [RHEA:42640]

Not placed at a step:
Member: o-succinylbenzoate synthase (EC 4.2.1.113). Genes: menC (HDA30_001297, A0A7W7GPC6)
  (1R,6R)-6-hydroxy-2-succinyl-cyclohexa-2,4-diene-1-carboxylate = 2-succinylbenzoate + H2O [RHEA:10196]
Member: 2-succinyl-5-enolpyruvyl-6-hydroxy-3-cyclohexene-1-carboxylic-acid synthase (EC 2.2.1.9). Genes: menD (HDA30_001295, A0A7W7GPB5)
  isochorismate + 2-oxoglutarate + H(+) = 5-enolpyruvoyl-6-hydroxy-2-succinyl-cyclohex-3-ene-1-carboxylate + CO2 [RHEA:25593]
Member: 1,4-dihydroxy-2-naphthoyl-CoA synthase (EC 4.1.3.36). Genes: menB (HDA30_001311, A0A7W7GP94)
  2-succinylbenzoyl-CoA + H(+) = 1,4-dihydroxy-2-naphthoyl-CoA + H2O [RHEA:26562]

Pathway: menaquinone biosynthesis (quinol/quinone metabolism) in Micrococcus cohnii.
